mannitol cycle in Saccharina japonica
Subsystem of 16bestgem Saccharina japonica, a genome-scale metabolic model of Saccharina japonica. It holds 3 reactions and 5 genes.

reaction | equation | compartment | EC | gene rule | PMID
MANNITOL-2-DEHYDROGENASE-RXN: D-Mannitol:NAD+ 2-oxidoreductase | NAD+ + D-mannitol → keto-D-fructose + NADH + H+ | cytosol | - | (SJ12266) or (SJ22304) | -
RXN-14515 | keto-D-fructose → β-D-fructofuranose | cytosol | - | - | -
FRUCTOKINASE-RXN: ATP:D-fructose 6-phosphotransferase | β-D-fructofuranose + ATP → H+ + β-D-fructofuranose 6-phosphate + ADP | cytosol | - | (SJ12224) or (SJ08247) or (SJ07672) | -